AGORA2 Acetivibrio ethanolgignens ACET 33324: Folate metabolism
Organism: Acetivibrio ethanolgignens ACET 33324
18 reactions and 10 genes.

1. dihydroneopterin aldolase, EC 4.1.2.25
   Dihydroneopterin => 2-Amino-4-hydroxy-6-hydroxymethyl-7,8-dihydropteridine + glycolaldehyde  (cytosol)
   Genes: ASU35_RS12630

2. dihydropteroate synthase, EC 2.5.1.15
   2-Amino-4-hydroxy-6-hydroxymethyl-7,8-dihydropteridine + 4-Aminobenzoate => Dihydropteroate + Water  (cytosol)
   Genes: ASU35_RS12635

3. dihydrofolate synthase, EC 6.3.2.12
   ATP + Dihydropteroate + L-glutamate => ADP + 7,8-Dihydrofolate + proton + hydrogenphosphate  (cytosol)
   Genes: ASU35_RS12655 and ASU35_RS12655

4. dihydrofolate reductase, EC 1.5.1.3
   7,8-Dihydrofolate + Nicotinamide adenine dinucleotide phosphate <=> Folate + Nicotinamide adenine dinucleotide phosphate - reduced  (cytosol)
   Genes: ASU35_RS12185

5. Dihydrofolate Reductase, EC 1.5.1.3
   7,8-Dihydrofolate + proton + Nicotinamide adenine dinucleotide phosphate - reduced <=> Nicotinamide adenine dinucleotide phosphate + 5,6,7,8-Tetrahydrofolate  (cytosol)
   Genes: ASU35_RS12185

6. TetrahydrofolateL-glutamate gamma-ligase (ADP-forming), EC 6.3.2.17
   ATP + L-glutamate + 5,6,7,8-Tetrahydrofolate => ADP + proton + hydrogenphosphate + Tetrahydrofolyl-[Glu](2)  (cytosol)
   Genes: ASU35_RS12655 and ASU35_RS12655

7. Formate-Tetrahydrofolate Ligase, EC 6.3.2.17
   ATP + Formate + 5,6,7,8-Tetrahydrofolate => 10-Formyltetrahydrofolate + ADP + hydrogenphosphate  (cytosol)
   Genes: ASU35_RS16990

8. Folylpolyglutamate Synthetase (10Fthf), EC 6.3.2.17
   10-Formyltetrahydrofolate + ATP + 4 L-glutamate => 10-formyltetrahydrofolate-[Glu](5) + ADP + 3 Water + proton + hydrogenphosphate  (cytosol)
   Genes: ASU35_RS12655 and ASU35_RS12655

9. Methenyltetrahydrofolate Cyclohydrolase, EC 3.5.4.9
   Water + 5,10-Methenyltetrahydrofolate <=> 10-Formyltetrahydrofolate + proton  (cytosol)
   Genes: ASU35_RS16990 or ((ASU35_RS03385 or ASU35_RS18030) and (ASU35_RS03385 or ASU35_RS18030))

10. 2-amino-4-hydroxy-6-hydroxymethyldihydropteridine diphosphokinase, EC 2.7.6.3
   2-Amino-4-hydroxy-6-hydroxymethyl-7,8-dihydropteridine + ATP => 2-Amino-4-hydroxy-6-hydroxymethyl-7,8-dihydropteridine diphosphate + AMP + proton  (cytosol)
   Genes: ASU35_RS12630

11. dihydropteroate synthase, EC 2.5.1.15
   2-Amino-4-hydroxy-6-hydroxymethyl-7,8-dihydropteridine diphosphate + 4-Aminobenzoate => Dihydropteroate + Diphosphate  (cytosol)
   Genes: ASU35_RS12635

12. 5-Formethyltetrahydrofolate Cyclo-Ligase, EC 6.3.3.2
   5-formyltetrahydrofolate(2-) + ATP => ADP + 5,10-Methenyltetrahydrofolate + hydrogenphosphate  (cytosol)
   Genes: ASU35_RS07940

13. Methylenetetrahydrofolate Dehydrogenase (NADP), EC 1.5.1.5
   5,10-Methylenetetrahydrofolate + Nicotinamide adenine dinucleotide phosphate <=> 5,10-Methenyltetrahydrofolate + Nicotinamide adenine dinucleotide phosphate - reduced  (cytosol)
   Genes: (ASU35_RS03385 or ASU35_RS18030) and (ASU35_RS18030 or ASU35_RS03385)

14. methylenetetrahydrofolate reductase NADPH2, EC 1.5.1.20
   5-Methyltetrahydrofolate + Nicotinamide adenine dinucleotide phosphate <=> 2 proton + 5,10-Methylenetetrahydrofolate + Nicotinamide adenine dinucleotide phosphate - reduced  (cytosol)
   Genes: ASU35_RS12700

15. GTP 7, 8-8, 9-Dihydrolase, EC 3.5.4.16
   GTP + Water => Formamidopyrimidine nucleoside triphosphate  (cytosol)
   Genes: ASU35_RS12640

16. Formamidopyrimidine Nucleoside Triphosphate 7, 8-8, 9-Dihydrolase, EC 3.5.4.16
   Formamidopyrimidine nucleoside triphosphate + Water => 2,5-Diaminopyrimidine nucleoside triphosphate + Formate + proton  (cytosol)
   Genes: ASU35_RS12640

17. GTP 7, 8-8, 9-Dihydrolase, EC 3.5.4.16
   2,5-Diaminopyrimidine nucleoside triphosphate => 2,5-Diamino-6-(5-triphosphoryl-3,4-trihydroxy-2-oxopentyl)- amino-4-oxopyrimidine  (cytosol)
   Genes: ASU35_RS12640

18. 2-Amino-4-Hydroxy-6- (Erythro-1, 2, 3-Trihydroxypropyl) Dihydropteridine Triphosphate 7, 8-8, 9-Dihydrolase, EC 3.5.4.16
   7,8-dihydroneopterin 3-triphosphate(4-) + Water => 2,5-Diamino-6-(5-triphosphoryl-3,4-trihydroxy-2-oxopentyl)- amino-4-oxopyrimidine  (cytosol)
   Genes: ASU35_RS12640